Limonene and pinene degradation in unclassified Lachnospiraceae (metagenomic species pangenome msp_1121)
Subsystem of Gut microbiome atlas model msp_1121, a genome-scale metabolic model of unclassified Lachnospiraceae (metagenomic species pangenome msp_1121). It holds 3 reactions.
The model file names no subsystems; reactions are grouped by the subsystem or pathway that their identifiers have in BiGG, VMH, KEGG or MetaCyc, so a group may be only a fragment of its pathway.

- H2O + NAD + Perillaldehyde => NADH + 2 H+ + Perillic acid in the cytosol. Aldehyde:NAD+ oxidoreductase (EC 1.2.1.3), no gene assigned.
- H2O + cis-2-Methyl-5-isopropylhexa-2,5-dienoyl-CoA <=> 3-Hydroxy-2,6-dimethyl-5-methylene-heptanoyl-CoA in the cytosol. cis-2-Methyl-5-isopropylhexa-2,5-dienoyl-CoA hydro-lyase (EC 4.2.1.17), no gene assigned.
- H2O + trans-2-Methyl-5-isopropylhexa-2,5-dienoyl-CoA <=> 3-Hydroxy-2,6-dimethyl-5-methylene-heptanoyl-CoA in the cytosol. trans-2-Methyl-5-isopropylhexa-2,5-dienoyl-CoA hydro-lyase (EC 4.2.1.17), no gene assigned.